Pathway: Carbon fixation in photosynthetic organisms - Virgibacillus natechei
KEGG pathway vnt00710
Organism: Virgibacillus natechei (Prokaryotes > Bacteria > Bacilli > Virgibacillus)
Derived from the reference map by orthology, which does not show that the pathway is active here.
Only part of this genome's gene assignments is listed here.
Class: Metabolism > Energy metabolism

[Reductive pentose phosphate cycle (Calvin cycle) (module M00165, partly present)]
1) CO2 + D-Ribulose 1,5-bisphosphate => 3-Phospho-D-glycerate. Reaction R00024.
2) 3-Phospho-D-glycerate => 3-Phospho-D-glyceroyl phosphate. Reaction R01512.
3) 3-Phospho-D-glyceroyl phosphate => D-Glyceraldehyde 3-phosphate. D-Glyceraldehyde 3-phosphate + Orthophosphate + NAD+ <=> 3-Phospho-D-glyceroyl phosphate + NADH + H+ (R01061, EC 1.2.1.12). Catalysed by glyceraldehyde 3-phosphate dehydrogenase (phosphorylating): gap (OLD84_12965).
4) D-Glyceraldehyde 3-phosphate <=> Glycerone phosphate (R01015, EC 5.3.1.1). Catalysed by triosephosphate isomerase (TIM): tpiA (OLD84_12955).
5) D-Glyceraldehyde 3-phosphate + Glycerone phosphate => D-Fructose 1,6-bisphosphate. D-Fructose 1,6-bisphosphate <=> Glycerone phosphate + D-Glyceraldehyde 3-phosphate (R01068, EC 4.1.2.13). Catalysed by fructose-bisphosphate aldolase, class I: OLD84_07550; fructose-bisphosphate aldolase, class II: fba (OLD84_17280).
6) D-Fructose 1,6-bisphosphate => D-Fructose 6-phosphate. D-Fructose 1,6-bisphosphate + H2O <=> D-Fructose 6-phosphate + Orthophosphate (R00762, EC 3.1.3.11). Catalysed by fructose-1,6-bisphosphatase II: glpX (OLD84_17265).
7) D-Fructose 6-phosphate + D-Glyceraldehyde 3-phosphate <=> D-Erythrose 4-phosphate + D-Xylulose 5-phosphate (R01067, EC 2.2.1.1). Catalysed by transketolase: tkt (OLD84_06200), tkt (OLD84_09480).
8) D-Erythrose 4-phosphate + Glycerone phosphate => Sedoheptulose 1,7-bisphosphate. Sedoheptulose 1,7-bisphosphate <=> Glycerone phosphate + D-Erythrose 4-phosphate (R01829, EC 4.1.2.13). Catalysed by fructose-bisphosphate aldolase, class I: OLD84_07550; fructose-bisphosphate aldolase, class II: fba.
9) From the product of step 7: D-Erythrose 4-phosphate + D-Fructose 6-phosphate => Sedoheptulose 7-phosphate + D-Glyceraldehyde 3-phosphate. Sedoheptulose 7-phosphate + D-Glyceraldehyde 3-phosphate <=> D-Erythrose 4-phosphate + D-Fructose 6-phosphate (R08575, EC 2.2.1.2). Catalysed by transaldolase: fsa (OLD84_17275).
10) From the product of step 8: Sedoheptulose 1,7-bisphosphate => Sedoheptulose 7-phosphate. Reaction R01845.
11) Sedoheptulose 7-phosphate + D-Glyceraldehyde 3-phosphate <=> D-Ribose 5-phosphate + D-Xylulose 5-phosphate (R01641, EC 2.2.1.1). Catalysed by transketolase: tkt.
12) D-Ribose 5-phosphate <=> D-Ribulose 5-phosphate (R01056, EC 5.3.1.6). Catalysed by ribose 5-phosphate isomerase A: rpiA (OLD84_14050).
13) From the product of step 11: D-Xylulose 5-phosphate => D-Ribulose 5-phosphate. D-Ribulose 5-phosphate <=> D-Xylulose 5-phosphate (R01529, EC 5.1.3.1). Catalysed by ribulose-phosphate 3-epimerase: rpe (OLD84_08810).
14) D-Ribulose 5-phosphate => D-Ribulose 1,5-bisphosphate. Reaction R01523.

[Further reactions]
* Oxaloacetate => (S)-Malate. (S)-Malate + NAD+ <=> Oxaloacetate + NADH + H+ (R00342, EC 1.1.1.37). Catalysed by malate dehydrogenase: mdh (OLD84_11950).
* Oxaloacetate => Phosphoenolpyruvate. ATP + Oxaloacetate <=> ADP + Phosphoenolpyruvate + CO2 (R00341, EC 4.1.1.49). Catalysed by phosphoenolpyruvate carboxykinase (ATP): pckA (OLD84_12355).
